Nucleotides and nucleic acids in Bizionia paragorgiae DSM 23842
Subsystem of EMBL GEMs Bizionia paragorgiae DSM 23842, a genome-scale metabolic model of Bizionia paragorgiae DSM 23842. It holds 5 reactions and 4 genes.
The model file names no subsystems; reactions are grouped by the subsystem or pathway that their identifiers have in BiGG, VMH, KEGG or MetaCyc, so a group may be only a fragment of its pathway.

1. 3  nucleotidase  3  AMP (3NUCLE1), EC 3.1.3.6
   H2O + 3'-AMP → Adenosine + Phosphate  (cytosol)
   Genes: WP_092133268.1

2. 3  nucleotidase  3  cMP (3NUCLE3), EC 3.1.3.6
   H2O + 3'-cmp → Cytidine + Phosphate  (cytosol)
   Genes: WP_092133268.1

3. Deoxycytidine kinase (ADADir), EC 2.7.1.145, 2.7.1.213, 2.7.1.74
   ATP + Deoxycytidine → ADP + DCMP + H+  (cytosol)
   Genes: WP_092135430.1

4. Deoxyinosine kinase (DINSK)
   ATP + Deoxyinosine → ADP + DIMP  (cytosol)
   Genes: WP_092136400.1

5. Phosphoribosylaminoimidazole synthetase (PRAIS_1), EC 6.3.3.1
   ATP + 2-(Formamido)-N1-(5-phospho-D-ribosyl)acetamidine → ADP + 5-amino-1-(5-phospho-D-ribosyl)imidazole + H+ + Phosphate  (cytosol)
   Genes: WP_092131253.1